# Galactose metabolism - Pseudomonas koreensis
KEGG pathway pkr00052
Organism: Pseudomonas koreensis (Prokaryotes > Bacteria > other Gammaproteobacteria > Pseudomonas)
Derived from the reference map by orthology, which does not show that the pathway is active here.
Class: Metabolism > Carbohydrate metabolism

## Galactonate degradation, De Ley-Doudoroff pathway, galactonate => glycerate-3P (module M00552, complete in this genome)
1. D-Galactonate => 2-Dehydro-3-deoxy-D-galactonate. D-Galactonate <=> 2-Dehydro-3-deoxy-D-galactonate + H2O (R03033, EC 4.2.1.6). Catalysed by galactonate dehydratase: AYO71_22615.
2. 2-Dehydro-3-deoxy-D-galactonate => 2-Dehydro-3-deoxy-6-phospho-D-galactonate. ATP + 2-Dehydro-3-deoxy-D-galactonate <=> ADP + 2-Dehydro-3-deoxy-6-phospho-D-galactonate (R03387, EC 2.7.1.58). Catalysed by 2-dehydro-3-deoxygalactonokinase: AYO71_22625.
3. 2-Dehydro-3-deoxy-6-phospho-D-galactonate => D-Glyceraldehyde 3-phosphate. 2-Dehydro-3-deoxy-6-phospho-D-galactonate <=> Pyruvate + D-Glyceraldehyde 3-phosphate (R01064, EC 4.1.2.21). Catalysed by 2-dehydro-3-deoxyphosphogalactonate aldolase: AYO71_22620.
4. D-Glyceraldehyde 3-phosphate => 3-Phospho-D-glyceroyl phosphate. D-Glyceraldehyde 3-phosphate + Orthophosphate + NAD+ <=> 3-Phospho-D-glyceroyl phosphate + NADH + H+ (R01061, EC 1.2.1.12). Catalysed by glyceraldehyde 3-phosphate dehydrogenase (phosphorylating): AYO71_21185, gapA (AYO71_23830).
5. 3-Phospho-D-glyceroyl phosphate => 3-Phospho-D-glycerate. ATP + 3-Phospho-D-glycerate <=> ADP + 3-Phospho-D-glyceroyl phosphate (R01512, EC 2.7.2.3). Catalysed by phosphoglycerate kinase: AYO71_28170.

## Galactose degradation, Leloir pathway, galactose => alpha-D-glucose-1P (module M00632, partly present)
1. D-Galactose <=> alpha-D-Galactose (R10619, EC 5.1.3.3). Catalysed by aldose 1-epimerase: AYO71_20205.
2. alpha-D-Galactose => alpha-D-Galactose 1-phosphate. Reaction R01092. No gene is listed for this step.
3. alpha-D-Galactose 1-phosphate + UDP-glucose <=> UDP-alpha-D-galactose + D-Glucose 1-phosphate. Reaction R00955. No gene is listed for this step.
4. UDP-alpha-D-galactose <=> UDP-glucose. UDP-glucose <=> UDP-alpha-D-galactose (R00291, EC 5.1.3.2). Catalysed by UDP-glucose 4-epimerase: AYO71_21035, AYO71_27015.

## Further reactions
- D-Galactose => D-Galactono-1,4-lactone. D-Galactose + NAD+ <=> D-Galactono-1,4-lactone + NADH + H+ (R01094, EC 1.1.1.48). Catalysed by D-galactose 1-dehydrogenase: AYO71_13680.
- D-Galactose => D-Galactono-1,4-lactone. D-Galactose + NADP+ <=> D-Galactono-1,4-lactone + NADPH + H+ (R01097, EC 1.1.1.48). Catalysed by D-galactose 1-dehydrogenase: AYO71_13680.
- alpha-D-Glucose <=> alpha-D-Glucose 6-phosphate. ATP + alpha-D-Glucose <=> ADP + alpha-D-Glucose 6-phosphate (R01786, EC 2.7.1.2). Catalysed by glucokinase: AYO71_23820.
- D-Glucose 1-phosphate <=> UDP-glucose. UTP + D-Glucose 1-phosphate <=> Diphosphate + UDP-glucose (R00289, EC 2.7.7.9). Catalysed by UTP--glucose-1-phosphate uridylyltransferase: AYO71_21040, AYO71_17675.
- D-Glucose 1-phosphate <=> alpha-D-Glucose 6-phosphate (R00959, EC 5.4.2.2). Catalysed by phosphoglucomutase: AYO71_17300; phosphomannomutase / phosphoglucomutase: AYO71_00895.

## Modules complete in this genome
- Galactonate degradation, De Ley-Doudoroff pathway, galactonate => glycerate-3P (M00552)
